Glycine biosynthesis in Lebetimonas natsushimae

Class: Amino-acid biosynthesis. Proteins placed by automatic annotation (unreviewed entries).

Sub-pathway: glycine from L-serine
Step 1 of 1: glycine hydroxymethyltransferase (EC 2.1.2.1). Genes: glyA (LNAT_P1473, A0A292YFG1)
  (6R)-5,10-methylene-5,6,7,8-tetrahydrofolate + glycine + H2O = (6S)-5,6,7,8-tetrahydrofolate + L-serine [RHEA:15481]
